Organism: Candidatus Nitrosopumilus koreensis AR1. Proteins placed by automatic annotation (unreviewed entries).

Sub-pathway: (S)-tetrahydrodipicolinate from L-aspartate
Step 1 of 4: aspartate kinase (EC 2.7.2.4). Genes: NKOR_09320 (K0B6A6)
  L-aspartate + ATP = 4-phospho-L-aspartate + ADP [RHEA:23776]

Not placed at a step:
Other members. Genes: NKOR_08625 (K0B9D5)

Pathway: L-lysine biosynthesis via DAP pathway (amino-acid biosynthesis) in Candidatus Nitrosopumilus koreensis AR1.
